A KEGG organism pathway
Organism: Bos javanicus (banteng) (Eukaryotes > Animals > Mammals > Artiodactyla)
Derived from the reference map by orthology, which does not show that the pathway is active here.
Only part of this genome's gene assignments is listed here.

[Reaction sequence 1]
(1) UDP-N-acetyl-alpha-D-glucosamine => N-Acetyl-D-mannosamine. UDP-N-acetyl-alpha-D-glucosamine + H2O <=> N-Acetyl-D-mannosamine + UDP (R00414, EC 3.2.1.183). Catalysed by bifunctional UDP-N-acetylglucosamine 2-epimerase / N-acetylmannosamine kinase: GNE (133252756).
(2) N-Acetyl-D-mannosamine => N-Acetyl-D-mannosamine 6-phosphate. ATP + N-Acetyl-D-mannosamine <=> ADP + N-Acetyl-D-mannosamine 6-phosphate (R02705, EC 2.7.1.60). Catalysed by bifunctional UDP-N-acetylglucosamine 2-epimerase / N-acetylmannosamine kinase: GNE.
(3) N-Acetyl-D-mannosamine 6-phosphate <=> N-Acetylneuraminate 9-phosphate. N-Acetylneuraminate 9-phosphate + Orthophosphate <=> N-Acetyl-D-mannosamine 6-phosphate + Phosphoenolpyruvate + H2O (R04435, EC 2.5.1.56, 2.5.1.57). Catalysed by sialic acid synthase: NANS (133252816).
(4) N-Acetylneuraminate 9-phosphate => N-Acetylneuraminate. N-Acetylneuraminate 9-phosphate + H2O <=> N-Acetylneuraminate + Orthophosphate (R01805, EC 3.1.3.29). Catalysed by N-acylneuraminate-9-phosphatase: NANP (133258931).
(5) N-Acetylneuraminate <=> CMP-N-acetylneuraminate. CTP + N-Acetylneuraminate <=> Diphosphate + CMP-N-acetylneuraminate (R01117, EC 2.7.7.43). Catalysed by N-acylneuraminate/3-deoxy-D-glycero-D-galacto-nononate cytidylyltransferase: CMAS (133248019).
(6) CMP-N-acetylneuraminate => CMP-N-glycoloylneuraminate. CMP-N-acetylneuraminate + 2 Ferrocytochrome b5 + Oxygen + 2 H+ <=> CMP-N-glycoloylneuraminate + 2 Ferricytochrome b5 + H2O (R01115, EC 1.14.18.2). Catalysed by CMP-N-acetylneuraminate monooxygenase: 133236957.

[Reaction sequence 2]
(1) GDP-mannose => GDP-4-dehydro-6-deoxy-D-mannose. GDP-mannose <=> GDP-4-dehydro-6-deoxy-D-mannose + H2O (R00888, EC 4.2.1.47). Catalysed by GDPmannose 4,6-dehydratase: GMDS (133236805).
(2) GDP-4-dehydro-6-deoxy-D-mannose => GDP-L-fucose. GDP-L-fucose + NADP+ <=> GDP-4-dehydro-6-deoxy-D-mannose + NADPH + H+ (R05692, EC 1.1.1.271). Catalysed by GDP-L-fucose synthase: GFUS (133260116).

[Further reactions]
  UDP-glucose => UDP-glucuronate. UDP-glucose + H2O + 2 NAD+ <=> UDP-glucuronate + 2 NADH + 2 H+ (R00286, EC 1.1.1.22). Catalysed by UDPglucose 6-dehydrogenase: UGDH (133249466).
  dTDP-glucose => dTDP-4-oxo-6-deoxy-D-glucose. dTDP-glucose <=> dTDP-4-oxo-6-deoxy-D-glucose + H2O (R06513, EC 4.2.1.46). Catalysed by dTDP-glucose 4,6-dehydratase: TGDS (133258531).
  D-Mannose 6-phosphate => 3-Deoxy-D-glycero-D-galacto-non-2-ulopyranosonate 9-phosphate. Phosphoenolpyruvate + D-Mannose 6-phosphate + H2O <=> 3-Deoxy-D-glycero-D-galacto-non-2-ulopyranosonate 9-phosphate + Orthophosphate (R11439, EC 2.5.1.132). Catalysed by sialic acid synthase: NANS.
  3-Deoxy-D-glycero-D-galacto-non-2-ulopyranosonate => CMP-3-deoxy-D-glycero-D-galacto-non-2-ulopyranosonate. CTP + 3-Deoxy-D-glycero-D-galacto-non-2-ulopyranosonate <=> Diphosphate + CMP-3-deoxy-D-glycero-D-galacto-non-2-ulopyranosonate (R11441, EC 2.7.7.92). Catalysed by N-acylneuraminate/3-deoxy-D-glycero-D-galacto-nononate cytidylyltransferase: CMAS.
  Ferrocytochrome b5 + N-Acetylneuraminate => Ferricytochrome b5 + N-Glycoloyl-neuraminate. N-Acetylneuraminate + 2 Ferrocytochrome b5 + Oxygen + 2 H+ <=> N-Glycoloyl-neuraminate + 2 Ferricytochrome b5 + H2O (R01803, EC 1.14.18.2). Catalysed by CMP-N-acetylneuraminate monooxygenase: 133236957.
  N-Glycoloyl-neuraminate <=> CMP-N-glycoloylneuraminate. CTP + N-Glycoloyl-neuraminate <=> Diphosphate + CMP-N-glycoloylneuraminate (R04215, EC 2.7.7.43). Catalysed by N-acylneuraminate/3-deoxy-D-glycero-D-galacto-nononate cytidylyltransferase: CMAS.
  N-Acetylneuraminate => N-Acetyl-D-mannosamine. N-Acetylneuraminate <=> N-Acetyl-D-mannosamine + Pyruvate (R01811, EC 4.1.3.3). Catalysed by N-acetylneuraminate lyase: NPL (133228076).
  N-Acetyl-alpha-D-glucosamine 1-phosphate => UDP-N-acetyl-alpha-D-glucosamine. UTP + N-Acetyl-alpha-D-glucosamine 1-phosphate <=> Diphosphate + UDP-N-acetyl-alpha-D-glucosamine (R00416, EC 2.7.7.23). Catalysed by UDP-N-acetylglucosamine/UDP-N-acetylgalactosamine diphosphorylase: UAP1 (133237729), UAP1L1 (133257810).

This pathway is O-Antigen nucleotide sugar biosynthesis - Bos javanicus (banteng).
KEGG pathway bjv00541
Class: Metabolism > Glycan biosynthesis and metabolism

[Modules complete in this genome]
  CMP-Neu5Ac/Neu5Gc biosynthesis, animals, UDP-GlcNAc => CMP-Neu5Ac => CMP-Neu5Gc (M00955)
  GDP-L-Fuc biosynthesis, GDP-Man => GDP-L-Fuc (M01016)
